PHAs Metabolism in Lactobacillus silagei JCM 19001 IWT126
Subsystem of EMBL GEMs Lactobacillus silagei JCM 19001 IWT126, a genome-scale metabolic model of Lactobacillus silagei JCM 19001 IWT126. It holds 4 reactions and 1 gene.
The model file names no subsystems; reactions are grouped by the subsystem or pathway that their identifiers have in BiGG, VMH, KEGG or MetaCyc, so a group may be only a fragment of its pathway.

- (R)-3-Hydroxydodecanoyl-[acyl-carrier protein] + CoA <=> Acyl carrier protein + (R)-3-Hydroxydodecanoyl-CoA in the cytosol. 3 Hydroxyacyl ACPCoA Transacylase, no gene assigned.
- (R)-3-Hydroxyhexanoyl-[acyl-carrier protein] + CoA <=> Acyl carrier protein + (R)-Hydroxyhexanoyl-CoA in the cytosol. 3 Hydroxyacyl ACPCoA Transacylase, no gene assigned.
- 3-Oxohexanoyl-CoA + H+ + NADPH <=> NADP+ + (R)-Hydroxyhexanoyl-CoA in the cytosol. 3R  3 Hydroxyacyl CoANADP oxidoreductase (EC 1.1.1.36), encoded by WP_089136848.1.
- 3-Oxododecanoyl-CoA + H+ + NADPH <=> NADP+ + (R)-3-Hydroxydodecanoyl-CoA in the cytosol. R  Hydroxyacyl CoANADP oxidoreductase, encoded by WP_089136848.1.